Dimethylallyl diphosphate biosynthesis in Hydra vulgaris

Class: Isoprenoid biosynthesis. Proteins placed by automatic annotation (unreviewed entries).

Sub-pathway: dimethylallyl diphosphate from isopentenyl diphosphate
Step 1 of 1: isopentenyl-diphosphate Delta-isomerase (EC 5.3.3.2). Genes: IDI1 (T2MDE0)
  isopentenyl diphosphate = dimethylallyl diphosphate [RHEA:23284]
